Gut microbiome atlas model msp_0673: Exchange and demand reactions
Organism: unclassified Clostridiales 4 (metagenomic species pangenome msp_0673)
133 reactions.

Boundary reactions, boundary, both ways: Cl-; Cu2+; Mg; Ca2+; H2O; H2; Fe2+; fe3; L-Alanine; L-Arginine; L-Asparagine; L-Aspartate; L-Cysteine; L-Glutamate; L-Glutamine; L-Histidine; L-Isoleucine; L-Leucine; L-Lysine; L-Methionine; L-Phenylalanine; L-Threonine; L-Tryptophan; L-Tyrosine; L-Valine; Glycine; L-Proline; Mn2+; Co2+; Folate; H+; Zn2+; L-Serine.

Boundary reactions, boundary, closed by default: Sulfate; O2; H2S; Amylotriose; BIOT; Cytidine; Cytosine; D-Alanine; Deoxyguanosine; Deoxyinosine; Deoxyuridine; D-Serine; Glycerol; GSH; Guanine; Homocysteine; L-Inositol; Ornithine; PPi; XAN; 5'-Deoxyadenosine; BET; Citrate; Cys-Gly; Glycolaldehyde; Maltohexaose; Methanol; N-Acetyl-D-glucosamine; PM; Putrescine; Sorbitol; Spermidine; Taurine; Thiamin; Adenine; Nicotinamide; 4-Hydroxybenzoate; D-Glutamate; N-Acetyl-D-mannosamine; Siroheme; Menaquinone 7; 2-Demethylmenaquinone 8; Menaquinone 8; Ubiquinone-8; Neu5Ac; Nicotinamide ribonucleotide; 1,2-Diacyl-sn-glycerol dioctadecanoyl; L-Fucose; Arabinan; Amylose; Melitose; H2O2; NO; Sulfite.

Boundary reactions, boundary, leaves the system: NH3; Biomass; Butyrate; D-Lactate; Ethanol; Formate; L-Lactate; Propionate; CO2; Acetate; Succinate; Acetaldehyde; Choline; Acetoacetate; Formaldehyde; Fumarate; Isovaleric acid.

Boundary reactions, boundary, enters the system: Nitrite; Phosphate; D-Glucose; Adenosine; AMP; Deoxyadenosine; Deoxycytidine; D-Ribose; Heme; HYXN; Inosine; LACT; L-Arabinose; Maltose; Niacin; Pyridoxal; Riboflavin; Sucrose; Thyminose; Uracil; Uridine; D-Arabinose; PAN; D-Fructose; D-Mannose; L-Rhamnose; beta D-Galactose; Starch; Melibiose.